Gluconeogenesis in Thermosulfurimonas marina SU872

Genome GCF_012317585.1 (Thermodesulfobacteriota); 2 of 6 orthologous groups present.

- PpsA, Phosphoenolpyruvate synthase/pyruvate phosphate dikinase (COG0574; EC 2.7.9.1;EC 2.7.9.2): FVE67_RS00005 (WP_168718637.1, 1381 aa), FVE67_RS01280 (WP_168718870.1, 808 aa)
- SuhB, Archaeal fructose-1,6-bisphosphatase (COG0483; EC 3.1.3.11): FVE67_RS03490 (WP_168719268.1, 261 aa)
Not found in this genome: PckA (COG1866), PckG (COG1274), Fbp (COG0158), FbpC (COG3855)
